Carbohydrate-active enzymes of one genome, by CAZy family (locus or protein name [GenBank protein]).
Glycoside Hydrolases (GH) in 4 proteins; GlycosylTransferases (GT) in 4 proteins; Carbohydrate-Binding Modules (CBM) in 7 proteins

GH23 (1): KEA50_00205 [QUK11382.1]
GH23+CBM50+CBM50 (1): KEA50_03085 [QUK11022.1]
GH57 (1): KEA50_01765 [QUK11626.1]
GH63 (1): KEA50_04625 [QUK11257.1]
GT26 (1): KEA50_01405 [QUK11573.1]
GT28 (1): KEA50_02590 (MurG) [QUK11749.1]
GT51 (1): KEA50_03510 [QUK11800.1]
GT119 (1): KEA50_02470 (RodA) [QUK11736.1]
CBM50 (4): KEA50_00795 [QUK11482.1]; KEA50_03515 [QUK11801.1]; KEA50_01310 [QUK11558.1]; KEA50_00200 [QUK11381.1]
CBM50+CBM50 (2): KEA50_04280 [QUK11203.1]; KEA50_02185 [QUK11696.1]

Together, these records describe Treponema pallidum PeruC40020xe.